One subsystem of AGORA2 Bradyrhizobium elkanii USDA 76, a genome-scale metabolic model of Bradyrhizobium elkanii USDA 76, version 2.01: 17 reactions and 12 genes.

1. oxidoreductase, EC 1.14.13.-
   2-Octaprenyl-3-methyl-6-methoxy-1,4-benzoquinone + NADPH + O2 => H2O + NADP+ + 2-Octaprenyl-3-methyl-5-hydroxy-6-methoxy-1,4-benzoquinone  (cytosol)
   Genes: 398525.3.5507_17.peg

2. 3-demethylubiquinone-9 3-o-methyltransferase, EC 2.1.1.64
   S-Adenosyl-L-methionine + 2-Octaprenyl-3-methyl-5-hydroxy-6-methoxy-1,4-benzoquinone <=> S-Adenosyl-L-homocysteine + Ubiquinone-8  (cytosol)
   Genes: 398525.3.1154_11.peg or 398525.3.1154_11.peg

3. S-adenosylmethione:2-demthylmenaquinone methyltransferase (menaquinone 8)
   2-Demethylmenaquinone 8 + S-Adenosyl-L-methionine <=> S-Adenosyl-L-homocysteine + H+ + Menaquinone 8  (cytosol)
   Genes: 398525.3.1393.peg

4. 2-heptaprenyl-1,4-naphthoquinone methyltransferase (EC 2.1.1.163), EC 2.1.1.-
   S-Adenosyl-L-methionine + Demethylphylloquinone <=> S-Adenosyl-L-homocysteine + H+ + phylloquinone  (cytosol)
   Genes: g.32186.CDS.1876

5. S-adenosylmethione:2-demthylmenaquinole methyltransferase (menaquinone 8), EC 2.1.1.163
   2-Demethylmenaquinol 8 + S-Adenosyl-L-methionine => S-Adenosyl-L-homocysteine + H+ + Menaquinol 8  (cytosol)
   Genes: 398525.3.peg.1393

6. Hydroxybenzoate octaprenyltransferase, EC 2.5.1.39
   4-hydroxybenzoate + all-trans-Octaprenyl diphosphate => 3-Octaprenyl-4-hydroxybenzoate + Diphosphate  (cytosol)
   Genes: 398525.3.2804_4.peg

7. Octaprenyl-hydroxybenzoate decarboxylase, EC 4.1.1.-
   3-Octaprenyl-4-hydroxybenzoate + H+ => 2-Octaprenylphenol + CO2  (cytosol)

8. R04987, EC 1.14.13.-
   2-Octaprenylphenol + H+ + NADPH + O2 => 2-Octaprenyl-6-hydroxyphenol + H2O + NADP+  (cytosol)
   Genes: 398525.3.1576.peg

9. 2-octaprenyl-6-hydroxyphenol methylase, EC 2.1.1.222, 2.1.1.64
   2-Octaprenyl-6-hydroxyphenol + S-Adenosyl-L-methionine => 2-Octaprenyl-6-methoxyphenol + S-Adenosyl-L-homocysteine + H+  (cytosol)
   Genes: 398525.3.1154_11.peg or 398525.3.1154_11.peg

10. 2-octaprenyl-6-methoxyphenol hydroxylase, EC 1.14.13.-
   2-Octaprenyl-6-methoxyphenol + O2 => 2-Octaprenyl-6-methoxy-1,4-benzoquinone + H2O  (cytosol)
   Genes: 398525.3.1576.peg

11. 2-octaprenyl-6-methoxyphenol hydroxylase
   2-Octaprenyl-6-methoxyphenol + 0.5 O2 => 2-Octaprenyl-6-methoxy-1,4-benzoquinol  (cytosol)
   Genes: 398525.3.peg.1576 or 398525.3.peg.5507

12. 2-Octaprenyl-6-methoxy-benzoquinol methylase, EC 2.1.1.201
   2-Octaprenyl-6-methoxy-1,4-benzoquinol + S-Adenosyl-L-methionine => 2-Octaprenyl-3-methyl-6-methoxy- 1,4-benzoquinol + S-Adenosyl-L-homocysteine + H+  (cytosol)
   Genes: 398525.3.peg.1393

13. 2-Octaprenyl-3-methyl-6-methoxy-1,4-benzoquinol hydroxylase
   2-Octaprenyl-3-methyl-6-methoxy- 1,4-benzoquinol + 0.5 O2 => 2-Octaprenyl-3-methyl-5-hydroxy-6-methoxy-1,4-benzoquinol  (cytosol)
   Genes: 398525.3.peg.6313

14. 3-Dimethylubiquinonol 3-methyltransferase, EC 2.1.1.64
   2-Octaprenyl-3-methyl-5-hydroxy-6-methoxy-1,4-benzoquinol + S-Adenosyl-L-methionine => S-Adenosyl-L-homocysteine + H+ + Ubiquinol-8  (cytosol)
   Genes: 398525.3.peg.1154

15. 2-octaprenyl-6-methoxyphenol hydroxylase (anaerobic), EC 1.14.13.-
   2-Octaprenyl-6-methoxyphenol + 2 ATP + 3 H2O + NAD+ => 2-Octaprenyl-6-methoxy-1,4-benzoquinol + 2 ADP + 3 H+ + NADH + 2 phosphate  (cytosol)

16. 2-Octaprenylphenol hydroxylase
   2-Octaprenylphenol + 0.5 O2 => 2-Octaprenyl-6-hydroxyphenol  (cytosol)
   Genes: 398525.3.peg.1394

17. 2-Octaprenylphenol hydroxylase (anaerobic)
   2-Octaprenylphenol + 2 ATP + 3 H2O + NAD+ => 2-Octaprenyl-6-hydroxyphenol + 2 ADP + 3 H+ + NADH + 2 phosphate  (cytosol)

Genes: 398525.3.5507_17.peg, 398525.3.1576.peg, 398525.3.peg.1393, 398525.3.1393.peg, 398525.3.peg.1154, 398525.3.1154_11.peg, 398525.3.2804_4.peg, 398525.3.peg.6313, 398525.3.peg.1576, 398525.3.peg.5507, 398525.3.peg.1394, g.32186.CDS.1876

Subsystem: Ubiquinone and other terpenoid-quinone biosynthesis